GMP biosynthesis in Mucilaginibacter mallensis

Class: Purine metabolism. Proteins placed by automatic annotation (unreviewed entries).

Sub-pathway: GMP from XMP (L-Gln route)
Step 1 of 1: GMP synthase (glutamine-hydrolyzing) (EC 6.3.5.2). Genes: guaA (SAMN05216490_3629, A0A1H2ANW6)
  XMP + L-glutamine + ATP + H2O = GMP + L-glutamate + AMP + diphosphate + 2 H(+) [RHEA:11680]
